MapMan bin: Cell wall organisation > pectin > modification and degradation > pectate lyase
Species: Oryza sativa Kitaake
Database: MapMan bin assignment (PLAZA 5.0)
Identifier: 21.3.5.2
Parent bin: Cell wall organisation > pectin > modification and degradation

Genes assigned to this bin (8):
OsKitaake10g119600, OsKitaake08g102100, OsKitaake06g197000, OsKitaake06g031600, OsKitaake05g099800, OsKitaake04g015200, OsKitaake06g031000, OsKitaake02g088200
